A KEGG organism pathway
Organism: Flavobacterium endoglycinae (Prokaryotes > Bacteria > Bacteroidota > Flavobacterium)
Genes are placed on KEGG's reference pathway by orthology. The organism may not use every step.

Reaction sequence 1:
1. Acetyl-CoA <=> Acetyl phosphate. Acetyl-CoA + Orthophosphate <=> CoA + Acetyl phosphate (R00230, EC 2.3.1.8). Catalysed by phosphate acetyltransferase: pta (J0383_01840).
2. Acetyl phosphate <=> Acetate. ATP + Acetate <=> ADP + Acetyl phosphate (R00315, EC 2.7.2.1). Catalysed by acetate kinase: J0383_01835.

Further reactions:
  Taurine => 5-L-Glutamyl-taurine. (5-L-Glutamyl)-peptide + Taurine <=> Peptide + 5-L-Glutamyl-taurine (R01687, EC 2.3.2.2). Catalysed by gamma-glutamyltranspeptidase / glutathione hydrolase: ggt (J0383_18915).
  L-Alanine <=> Pyruvate. L-Alanine + NAD+ + H2O <=> Pyruvate + Ammonia + NADH + H+ (R00396, EC 1.4.1.1). Catalysed by alanine dehydrogenase: ald (J0383_15870), J0383_23285.

Name of this pathway: Taurine and hypotaurine metabolism - Flavobacterium endoglycinae
KEGG pathway fen00430
Class: Metabolism > Metabolism of other amino acids

Modules complete in this genome:
  Phosphate acetyltransferase-acetate kinase pathway, acetyl-CoA => acetate (M00579)
